Styrene degradation - Paracoccus zhejiangensis
KEGG pathway pzh00643
Organism: Paracoccus zhejiangensis (Prokaryotes > Bacteria > Alphaproteobacteria > Paracoccus)
Projected from a reference pathway through KEGG orthologs, so not all of it need apply to this organism.
Class: Metabolism > Xenobiotics biodegradation and metabolism

[Reactions]
Homogentisate => 4-Maleylacetoacetate. Homogentisate + Oxygen <=> 4-Maleylacetoacetate (R02519, EC 1.13.11.5). Catalysed by homogentisate 1,2-dioxygenase: CX676_07900.
4-Maleylacetoacetate <=> 4-Fumarylacetoacetate (R03181, EC 5.2.1.2). Catalysed by maleylacetoacetate isomerase: maiA (CX676_07910).
4-Fumarylacetoacetate => Fumarate + Acetoacetate. Acetoacetate + Fumarate <=> 4-Fumarylacetoacetate + H2O (R01364, EC 3.7.1.2). Catalysed by fumarylacetoacetase: fahA (CX676_07895).
Lactoyl-CoA => (S)-Lactate. Lactoyl-CoA + Acetate <=> (S)-Lactate + Acetyl-CoA (R05508, EC 2.8.3.1). Catalysed by propionate CoA-transferase: CX676_03420, CX676_13465.
Acrylonitrile => Acrylamide. Acrylamide <=> Acrylonitrile + H2O (R05379, EC 4.2.1.84). Catalysed by nitrile hydratase subunit alpha: nthA (CX676_10555); nitrile hydratase subunit beta: nthB (CX676_10550).
Acrylamide => Acrylic acid. Acrylic acid + Ammonia <=> Acrylamide + H2O (R05551, EC 3.5.1.4). Catalysed by amidase: CX676_06620.
3-Vinylcatechol => 2-Hydroxy-6-oxoocta-2,4,7-trienoate. 3-Vinylcatechol + Oxygen <=> 2-Hydroxy-6-oxoocta-2,4,7-trienoate (R05404, EC 1.13.11.2). Catalysed by catechol 2,3-dioxygenase: CX676_20320.
Phenylacetonitrile => 2-Phenylacetamide. Phenylacetonitrile + H2O <=> 2-Phenylacetamide (R07854, EC 4.2.1.84). Catalysed by nitrile hydratase subunit alpha: nthA; nitrile hydratase subunit beta: nthB.
2-Phenylacetamide => Phenylacetic acid. 2-Phenylacetamide + H2O <=> Phenylacetic acid + Ammonia (R02540, EC 3.5.1.4). Catalysed by amidase: CX676_06620.
